Organism: Beta vulgaris subsp. vulgaris
Source: SugarbeetCyc enzyme list, placed on PMN pathways by enzyme name (computationally predicted pathway/genome database)

Reactions in order:
1. a CDP-diacylglycerol + L-serine => CMP + a phosphatidylserine + H+ (EC 2.7.8.8)
   enzyme: phosphatidylserine synthase, encoded by BV1_011180_HDNK
2. a phosphatidylserine + H+ => a phosphatidylethanolamine + CO2 (EC 4.1.1.65)
   enzyme: phosphatidylserine decarboxylase, encoded by BV4_096570_MWYK, BV5_104530_WQRR

Genes (3): BV1_011180_HDNK, BV4_096570_MWYK, BV5_104530_WQRR

The pathway described above is: phosphatidylserine and phosphatidylethanolamine biosynthesis I

Identifier: PWY-5669
Pathway class: Phosphatidylethanolamine Biosynthesis; Phosphatidylserine Biosynthesis
Linked pathways: glycerone phosphate -> glycolysis I (from glucose 6-phosphate); a CDP-diacylglycerol -> CDP-diacylglycerol biosynthesis I
Evidence in the reference record: experimental

Summary (from the reference record of this pathway):
Phospholipids are the major structural components of biological membranes in plants, animals, and yeasts. In plants, phospholipids predominate extra-chloroplast membranes including the plasma membrane, mitochondria membrane, endoplasmic reticulum, and microsomal membrane, with phosphatidylcholine and phosphatidylethanolamine being the major constituents. Phospholipids are mostly synthesized in the endoplasmic reticulum membrane. Once synthesized, they are transported to other phospholipid containing membranes. There are at least three different pathways contribute to phosphatidylethanolamine biosynthesis, the decarboxylation pathway (depicted here), the phosphoethanolamine transfer pathway (phosphatidylethanolamine biosynthesis II), and the base (head group) exchange reaction (an L-1-phosphatidylethanolamine + L-serine → a 3-O-sn-phosphatidyl-L-serine + ethanolamine). The phosphoethanolamine transfer pathway (phosphatidylethanolamine biosynthesis II) is believed to be the major pathway in phosphatidylserine biosynthesis.
